C5-Branched dibasic acid metabolism in unclassified Oscillospiraceae (metagenomic species pangenome msp_0240)
Subsystem of Gut microbiome atlas model msp_0240, a genome-scale metabolic model of unclassified Oscillospiraceae (metagenomic species pangenome msp_0240). It holds 3 reactions.
The model file names no subsystems; reactions are grouped by the subsystem or pathway that their identifiers have in BiGG, VMH, KEGG or MetaCyc, so a group may be only a fragment of its pathway.

1. L-threo-3-Methylaspartate carboxy-aminomethylmutase (rxn00195), EC 5.4.99.1
   L-threo-3-Methylaspartate ⇌ L-Glutamate  (cytosol)

2. cis-Aconitate carboxy-lyase (rxn01605), EC 4.1.1.6
   H+ + cis-Aconitate → CO2 + Itaconate  (cytosol)

3. Succinyl-CoA:citramalate CoA-transferase (rxn01734), EC 2.8.3.7
   Succinyl-CoA + Itaconate ⇌ Succinate + Itaconyl-CoA  (cytosol)